Organism: Sphingomonas aerophila. Proteins placed by automatic annotation (unreviewed entries).

Member: UDP-glucose 4-epimerase (EC 5.1.3.2). Genes: FHS94_001792 (A0A7W9EU93)
  UDP-alpha-D-glucose = UDP-alpha-D-galactose [RHEA:22168]

Pathway: galactose metabolism (carbohydrate metabolism) in Sphingomonas aerophila.
